TRNA-queuosine biosynthesis in Chitinivorax tropicus

Class: tRNA modification. Proteins placed by automatic annotation (unreviewed entries).

Member: preQ1 synthase (EC 1.7.1.13). Genes: queF (HNQ59_002952, A0A840MKD1)
  7-aminomethyl-7-carbaguanine + 2 NADP(+) = 7-cyano-7-carbaguanine + 2 NADPH + 3 H(+) [RHEA:13409]
Member: tRNA-guanosine(34) preQ1 transglycosylase (EC 2.4.2.29). Genes: tgt (HNQ59_003599, A0A840MYQ0)
  7-aminomethyl-7-carbaguanine + guanosine(34) in tRNA = 7-aminomethyl-7-carbaguanosine(34) in tRNA + guanine [RHEA:24104]
Member: S-adenosylmethionine:tRNA ribosyltransferase-isomerase (EC 2.4.99.17). Genes: queA (HNQ59_003602, A0A840MMA9)
  7-aminomethyl-7-carbaguanosine(34) in tRNA + S-adenosyl-L-methionine = epoxyqueuosine(34) in tRNA + adenine + L-methionine + 2 H(+) [RHEA:32155]
Member: epoxyqueuosine reductase (EC 1.17.99.6). Genes: queG (HNQ59_001444, A0A840MM02)
  epoxyqueuosine(34) in tRNA + AH2 = queuosine(34) in tRNA + A + H2O [RHEA:32159]
